Organism: Sphingomonas aurantiaca. Proteins placed by automatic annotation (unreviewed entries).

Sub-pathway: L-leucine from 3-methyl-2-oxobutanoate
Step 1 of 4: 2-isopropylmalate synthase (EC 2.3.3.13). Genes: leuA (C8J26_2399, A0A2T5GJQ2)
  3-methyl-2-oxobutanoate + acetyl-CoA + H2O = (2S)-2-isopropylmalate + CoA + H(+) [RHEA:21524]
Step 2 of 4: 3-isopropylmalate dehydratase (EC 4.2.1.33). Genes: leuD (C8J26_3701, A0A2T5GGF0), leuC (C8J26_1307, A0A2T5GNV0), leuD (C8J26_1309, A0A2T5GNV1)
  (2R,3S)-3-isopropylmalate = (2S)-2-isopropylmalate [RHEA:32287]
Step 3 of 4: 3-isopropylmalate dehydrogenase (EC 1.1.1.85). Genes: leuB (C8J26_0961, A0A2T5GTM3)
  (2R,3S)-3-isopropylmalate + NAD(+) = 4-methyl-2-oxopentanoate + CO2 + NADH [RHEA:32271]
Step 4 of 4: branched-chain-amino-acid transaminase (EC 2.6.1.42). Genes: C8J26_2851 (A0A2T5GKY7)
  L-isoleucine + 2-oxoglutarate = (S)-3-methyl-2-oxopentanoate + L-glutamate [RHEA:24801]
  L-valine + 2-oxoglutarate = 3-methyl-2-oxobutanoate + L-glutamate [RHEA:24813]
  L-leucine + 2-oxoglutarate = 4-methyl-2-oxopentanoate + L-glutamate [RHEA:18321]

Pathway: L-leucine biosynthesis (amino-acid biosynthesis) in Sphingomonas aurantiaca.
